One subsystem of EMBL GEMs Puniceibacterium sediminis DSM 29052, a genome-scale metabolic model of Puniceibacterium sediminis DSM 29052: 5 reactions and 3 genes.
The model file names no subsystems; reactions are grouped by the subsystem or pathway that their identifiers have in BiGG, VMH, KEGG or MetaCyc, so a group may be only a fragment of its pathway.

reaction | equation | compartment | EC | gene rule | PMID
Acetoin dehydrogenase | NAD+ + R Acetoin -> H+ + NADH + Diacetyl | cytosol | 1.1.1.303 | WP_089270484.1 | -
Acetoin dehydrogenase | NADP+ + R Acetoin -> H+ + NADPH + Diacetyl | cytosol | - | WP_089270484.1 | -
Butyrate kinase | ATP + Butyrate (n-C4:0) -> ADP + Butanoyl phosphate | cytosol | 2.7.2.7 | - | -
Phosphate butyryltransferase | Butanoyl-CoA + Phosphate <-> CoA + Butanoyl phosphate | cytosol | 2.3.1.19 | WP_089271779.1 | -
HCO3 equilibration reaction | CO2 + H2O <-> H+ + Bicarbonate | cytosol | 4.2.1.1 | WP_089269075.1 (can also be spontaneous) | -

Subsystem: Butanoate metabolism